# SLC6A13
Organism: Homo sapiens
Evidence: text mining, prediction, high-throughput screens or automatic expansion of pathway diagrams; not curated as such by hand
Identifier: Q9NSD5
Protein name: Sodium- and chloride-dependent GABA transporter 2

Text-mined or predicted regulation:
Transcription factors without a cited paper, each regulates transcription of SLC6A13: CEBPA [HOCOMOCO, PAZAR, DoRothEA confidence C]; CTCF, EGR1, HNF4A, SOX2, STAT1 [PAZAR, DoRothEA confidence D]

Intercellular roles and location: cell surface, cell surface ligand, extracellular, intracellular, plasma membrane, receptor, transmembrane, transporter